Pathway: Thermogenesis - Panthera tigris altaica (Amur tiger)
KEGG pathway ptg04714
Organism: Panthera tigris altaica (Amur tiger) (Eukaryotes > Animals > Mammals > Carnivora)
Derived from the reference map by orthology, which does not show that the pathway is active here.
Class: Organismal Systems > Environmental adaptation

## Interactions and regulation (reference wiring, genes placed by orthology)
  Key: -> activation, -| inhibition, => induced expression, =| repressed expression, --- binding, -+- dissociation, ..> indirect effect, -/- lost interaction, ... state change.
  Triiodothyronine -| PRKAA1 group (PRKAA1, PRKAA2, PRKAB1, PRKAB2, PRKAG1, PRKAG3, PRKAG2) (indirect effect)
  PRKAA1 group -| L-Noradrenaline (indirect effect)
  L-Noradrenaline -> ADRB3
  ADRB3 -> GNAS
  GNAS -> ADCY1 group (ADCY1, ADCY2, ADCY3, ADCY4, ADCY5, ADCY6, ADCY7, ADCY8, ADCY9, ADCY10, 102963294 [ADCY10])
  ADCY1 group -> 3',5'-Cyclic AMP
  3',5'-Cyclic AMP -> PRKACA/PRKACB
  PRKACA/PRKACB -> PLIN1; LIPE; CREB1 group (CREB1, CREB3L2, CREB3L1, CREB3, CREB3L4, CREB3L3, CREB5); KDM3B/KDM3A; MAP3K5 (phosphorylation)
  MAP3K5 -> MAP2K3 (phosphorylation)
  MAP2K3 -> MAPK12 group (MAPK12, MAPK11, MAPK13, MAPK14) (phosphorylation)
  MAPK12 group -> PPARGC1A; ATF2 (phosphorylation)
  PPARGC1A => UCP1
  ATF2 => PPARGC1A; FGF21; 102948638 [ZNF516]; UCP1
  102948638 [ZNF516] --- KDM1A
  KDM3B/KDM3A --- SMARCA4 group (SMARCA4, SMARCA2, SMARCB1, SMARCC2, SMARCC1, SMARCD2, SMARCD3, SMARCD1, SMARCE1, ACTB, ACTG1, ACTL6A, ACTL6B, ARID1A, ARID1B, DPF3, DPF1); PPARG
  KDM3B/KDM3A => UCP1
  SMARCA4 group --- PPARG
  CREB1 group => 102948638 [ZNF516]; UCP1
  PLIN1 ..> LIPE
  Anandamide -> CNR1
  CNR1 -| ADCY1 group
  2-Arachidonoylglycerol -> CNR1
  PRDM16 --- 102948638 [ZNF516]; KDM1A
  Nicotine -| PRKAA1 group (indirect effect)
  Estradiol-17beta -| PRKAA1 group (indirect effect)
  GCG -| PRKAA1 group (indirect effect)
  102957846 [BMP8] -| PRKAA1 group (indirect effect)
  Fatty acid -> UCP1
  FGF21 -> FGFR1
  FGFR1 -> FRS2
  FRS2 -> GRB2
  GRB2 -> SOS1/SOS2
  SOS1/SOS2 -> HRAS/KRAS/NRAS
  HRAS/KRAS/NRAS -> RPS6KA2 group (RPS6KA2, RPS6KA6, RPS6KA1, RPS6KA3) (indirect effect)
  RPS6KA2 group -| TSC1/TSC2 (phosphorylation)
  TSC1/TSC2 -| RHEB
  RHEB -> RPTOR; MTOR; MLST8
  MTOR --- MLST8
  MTOR -> RPS6KB2/RPS6KB1 (phosphorylation)
  RPS6KB2/RPS6KB1 -> RPS6 (phosphorylation)
  RPS6 => UCP1; FGF21
  RPTOR --- MTOR
  KLB --- FGFR1
  3',5'-Cyclic GMP -> PRKG1/PRKG2
  PRKG1/PRKG2 -> PLIN1; LIPE; MAPK12 group (phosphorylation)

## Genes
  SDHA (102949810): succinate dehydrogenase complex flavoprotein subunit A [K00234; EC 1.3.5.1]
  SDHB (102961107): succinate dehydrogenase complex iron sulfur subunit B [K00235; EC 1.3.5.1]
  SDHC (102958685): succinate dehydrogenase complex subunit C [K00236]
  SDHD (102952867): succinate dehydrogenase complex subunit D [K00237]
  102964791: cytochrome b-c1 complex subunit Rieske, mitochondrial [K00411; EC 7.1.1.8]
  102954021: cytochrome c1, heme protein, mitochondrial [K00413]
  102967145: cytochrome b-c1 complex subunit 1, mitochondrial [K00414]
  102961769: cytochrome b-c1 complex subunit 2, mitochondrial [K00415]
  102972429: cytochrome b-c1 complex subunit 6, mitochondrial [K00416]
  102958491: cytochrome b-c1 complex subunit 7 [K00417]
  102961512: cytochrome b-c1 complex subunit 8 [K00418]
  107179658: cytochrome b-c1 complex subunit 9 [K00419]
  102953539: cytochrome b-c1 complex subunit 10 [K00420]
  MGLL (102967666): monoglyceride lipase [K01054; EC 3.1.1.23]
  ACSL4 (102950502): acyl-CoA synthetase long-chain family member 4 [K01897; EC 6.2.1.3]
  ACSL1 (102953211): acyl-CoA synthetase long-chain family member 1 [K01897; EC 6.2.1.3]
  ACSL5 (102963387): acyl-CoA synthetase long-chain family member 5 [K01897; EC 6.2.1.3]
  ACSL6 (102966851): acyl-CoA synthetase long-chain family member 6 [K01897; EC 6.2.1.3]
  ACSL3 (102970431): acyl-CoA synthetase long-chain family member 3 [K01897; EC 6.2.1.3]
  ATP5F1 (102964967): ATP synthase, H+ transporting, mitochondrial Fo complex subunit B1 [K02127]
  ATP5G3 (102954327): ATP synthase, H+ transporting, mitochondrial Fo complex subunit C3 (subunit 9) [K02128]
  ATP5G2 (102957105): ATP synthase, H+ transporting, mitochondrial Fo complex subunit C2 (subunit 9) [K02128]
  102965976: ATP synthase F(0) complex subunit C2, mitochondrial [K02128]
  ATP5G1 (102968775): ATP synthase, H+ transporting, mitochondrial Fo complex subunit C1 (subunit 9) [K02128]
  102960641: F-type H+-transporting ATPase subunit f [K02130]
  ATP5J2 (107178928): F-type H+-transporting ATPase subunit f [K02130]
  ATP5J (102959999): ATP synthase, H+ transporting, mitochondrial Fo complex subunit F6 [K02131]
  ATP5A1 (102953511): ATP synthase, H+ transporting, mitochondrial F1 complex, alpha subunit 1, cardiac muscle [K02132]
  ATP5B (102970698): ATP synthase, H+ transporting, mitochondrial F1 complex, beta polypeptide [K02133; EC 7.1.2.2]
  ATP5D (102948494): ATP synthase, H+ transporting, mitochondrial F1 complex, delta subunit [K02134]
  ATP5E (107179784): ATP synthase, H+ transporting, mitochondrial F1 complex, epsilon subunit [K02135]
  ATP5C1 (102972172): ATP synthase, H+ transporting, mitochondrial F1 complex, gamma polypeptide 1 [K02136]
  ATP5O (102959044): ATP synthase, H+ transporting, mitochondrial F1 complex, O subunit [K02137]
  ATP5H (102966183): ATP synthase, H+ transporting, mitochondrial Fo complex subunit D [K02138]
  ATP5L (102957202): F-type H+-transporting ATPase subunit g [K02140]
  102968055: F-type H+-transporting ATPase subunit g [K02140]
  102968248: protoheme IX farnesyltransferase, mitochondrial [K02257; EC 2.5.1.141]
  102970338: cytochrome c oxidase assembly protein subunit 11 [K02258]
  102972456: cytochrome c oxidase assembly protein COX15 homolog [K02259; EC 1.17.99.9]
  102962332: cytochrome c oxidase assembly protein subunit 17 [K02260]
  102949741: cytochrome c oxidase subunit 4 isoform 2, mitochondrial [K02263]
  COX4 (102968374): cytochrome c oxidase subunit 4 isoform 1, mitochondrial [K02263]
  102965948: cytochrome c oxidase subunit 5A, mitochondrial-like [K02264]
  102972662: cytochrome c oxidase subunit 5A, mitochondrial [K02264]
  102970017: cytochrome c oxidase subunit 5B, mitochondrial [K02265]
  102954128: cytochrome c oxidase subunit 6A1, mitochondrial [K02266]
  102959733: cytochrome c oxidase subunit 6A2, mitochondrial [K02266]
  102959649: cytochrome c oxidase subunit 6B1 [K02267]
  102969700: cytochrome c oxidase subunit 6B1-like [K02267]
  107181236: cytochrome c oxidase subunit 6B1-like [K02267]
  102964462: cytochrome c oxidase subunit 6C [K02268]
  102955153: cytochrome c oxidase subunit 7A2, mitochondrial [K02270]
  102967026: cytochrome c oxidase subunit 7A-related protein, mitochondrial [K02270]
  102969642: cytochrome c oxidase subunit 7A1, mitochondrial [K02270]
  102951800: cytochrome c oxidase subunit 7B, mitochondrial [K02271]
  102970291: cytochrome c oxidase subunit 7B2, mitochondrial [K02271]
  102954518: cytochrome c oxidase subunit 7C, mitochondrial [K02272]
  102967492: cytochrome c oxidase subunit 7C, mitochondrial [K02272]
  102960097: cytochrome c oxidase subunit 8A, mitochondrial [K02273]
  HRAS (102952119): HRas proto-oncogene, GTPase [K02833]
  RPS6 (102962132): ribosomal protein S6 [K02991]
  SOS1 (102949403): SOS Ras/Rac guanine nucleotide exchange factor 1 [K03099]
  SOS2 (102950748): SOS Ras/Rho guanine nucleotide exchange factor 2 [K03099]
  NDUFS1 (102951216): NADH:ubiquinone oxidoreductase core subunit S1 [K03934; EC 7.1.1.2]
  NDUFS2 (102956606): NADH:ubiquinone oxidoreductase core subunit S2 [K03935; EC 7.1.1.2]
  NDUFS3 (102967222): NADH:ubiquinone oxidoreductase core subunit S3 [K03936; EC 7.1.1.2]
  NDUFS4 (102954909): NADH:ubiquinone oxidoreductase subunit S4 [K03937]
  NDUFS5 (102967539): NADH:ubiquinone oxidoreductase subunit S5 [K03938]
  102967094: NADH dehydrogenase [ubiquinone] iron-sulfur protein 6, mitochondrial-like [K03939]
  NDUFS6 (107179064): NADH:ubiquinone oxidoreductase subunit S6 [K03939]
  NDUFS7 (102972527): NADH:ubiquinone oxidoreductase core subunit S7 [K03940; EC 7.1.1.2]
  102950278: NADH-quinone oxidoreductase subunit I-like [K03941; EC 7.1.1.2]
  NDUFS8 (102963800): NADH:ubiquinone oxidoreductase core subunit S8 [K03941; EC 7.1.1.2]
  NDUFV1 (102964581): NADH:ubiquinone oxidoreductase core subunit V1 [K03942; EC 7.1.1.2]
  NDUFV2 (102966551): NADH:ubiquinone oxidoreductase core subunit V2 [K03943; EC 7.1.1.2]
  NDUFV3 (102965900): NADH:ubiquinone oxidoreductase subunit V3 [K03944]
  102950382: NADH dehydrogenase [ubiquinone] 1 alpha subcomplex subunit 1-like [K03945]
  102960858: NADH dehydrogenase [ubiquinone] 1 alpha subcomplex subunit 1-like [K03945]
  NDUFA1 (102964097): NADH:ubiquinone oxidoreductase subunit A1 [K03945]
  NDUFA2 (102955496): NADH:ubiquinone oxidoreductase subunit A2 [K03946]
  NDUFA3 (102957607): NADH:ubiquinone oxidoreductase subunit A3 [K03947]
  NDUFA4L2 (102951077): NDUFA4, mitochondrial complex associated like 2 [K03948]
  NDUFA4 (102961267): NDUFA4, mitochondrial complex associated [K03948]
  NDUFA5 (102962666): NADH:ubiquinone oxidoreductase subunit A5 [K03949]
  NDUFA6 (102963930): NADH:ubiquinone oxidoreductase subunit A6 [K03950]
  NDUFA7 (102963683): NADH:ubiquinone oxidoreductase subunit A7 [K03951]
  NDUFA8 (102966891): NADH:ubiquinone oxidoreductase subunit A8 [K03952]
  NDUFA9 (102958206): NADH:ubiquinone oxidoreductase subunit A9 [K03953]
  NDUFA10 (102962736): NADH:ubiquinone oxidoreductase subunit A10 [K03954]
  NDUFAB1 (102953991): NADH:ubiquinone oxidoreductase subunit AB1 [K03955]
  NDUFA11 (102972128): NADH:ubiquinone oxidoreductase subunit A11 [K03956]
  NDUFB1 (102970864): NADH:ubiquinone oxidoreductase subunit B1 [K03957]
  NDUFB2 (102968764): NADH:ubiquinone oxidoreductase subunit B2 [K03958]
  NDUFB3 (102964265): NADH:ubiquinone oxidoreductase subunit B3 [K03959]
  NDUFB4 (102960332): NADH:ubiquinone oxidoreductase subunit B4 [K03960]
  NDUFB5 (102962692): NADH:ubiquinone oxidoreductase subunit B5 [K03961]
  NDUFB6 (102951920): NADH:ubiquinone oxidoreductase subunit B6 [K03962]
  NDUFB8 (102951766): NADH:ubiquinone oxidoreductase subunit B8 [K03964]
  NDUFB9 (102953273): NADH:ubiquinone oxidoreductase subunit B9 [K03965]
  NDUFB10 (102968755): NADH:ubiquinone oxidoreductase subunit B10 [K03966]
  NDUFC1 (102953727): NADH:ubiquinone oxidoreductase subunit C1 [K03967]
  NDUFC2 (102966043): NADH:ubiquinone oxidoreductase subunit C2 [K03968]
  ADRB3 (102962125): adrenoceptor beta 3 [K04143]
  CNR1 (102958794): cannabinoid receptor 1 [K04277]
  PRKACA (102948983): protein kinase cAMP-activated catalytic subunit alpha [K04345; EC 2.7.11.11]
  PRKACB (102972158): protein kinase cAMP-activated catalytic subunit beta [K04345; EC 2.7.11.11]
  FGFR1 (102972346): fibroblast growth factor receptor 1 [K04362; EC 2.7.10.1]
  GRB2 (102970459): growth factor receptor bound protein 2 [K04364]
  RPS6KA2 (102954716): ribosomal protein S6 kinase A2 [K04373; EC 2.7.11.1]
  RPS6KA6 (102959403): ribosomal protein S6 kinase A6 [K04373; EC 2.7.11.1]
  RPS6KA1 (102959548): ribosomal protein S6 kinase A1 [K04373; EC 2.7.11.1]
  RPS6KA3 (102964555): ribosomal protein S6 kinase A3 [K04373; EC 2.7.11.1]
  MAP3K5 (102960317): mitogen-activated protein kinase kinase kinase 5 [K04426; EC 2.7.11.25]
  MAP2K3 (102949954): mitogen-activated protein kinase kinase 3 [K04432; EC 2.7.12.2]
  MAPK12 (102960306): mitogen-activated protein kinase 12 [K04441; EC 2.7.11.24]
  MAPK11 (102960590): mitogen-activated protein kinase 11 [K04441; EC 2.7.11.24]
  MAPK13 (102968191): mitogen-activated protein kinase 13 [K04441; EC 2.7.11.24]
  MAPK14 (102968482): mitogen-activated protein kinase 14 [K04441; EC 2.7.11.24]
  ATF2 (102954603): activating transcription factor 2 [K04450]
  GNAS (102964541): GNAS complex locus [K04632]
  RPS6KB2 (102950850): ribosomal protein S6 kinase B2 [K04688; EC 2.7.11.1]
  RPS6KB1 (102960736): ribosomal protein S6 kinase B1 [K04688; EC 2.7.11.1]
  GCG (102971469): glucagon [K05259]
  ACTB (102971401): actin beta [K05692]
  ACTG1 (102971629): actin gamma 1 [K05692]
  CREB1 (102971333): cAMP responsive element binding protein 1 [K05870]
  LIPE (102952452): lipase E, hormone sensitive type [K07188; EC 3.1.1.79]
  PRKAA1 (102956343): protein kinase AMP-activated catalytic subunit alpha 1 [K07198; EC 2.7.11.31]
  PRKAA2 (102970831): protein kinase AMP-activated catalytic subunit alpha 2 [K07198; EC 2.7.11.31]
  PRKAB1 (102952112): protein kinase AMP-activated non-catalytic subunit beta 1 [K07199]
  PRKAB2 (102972403): protein kinase AMP-activated non-catalytic subunit beta 2 [K07199]
  PRKAG1 (102951896): protein kinase AMP-activated non-catalytic subunit gamma 1 [K07200]
  PRKAG3 (102959115): protein kinase AMP-activated non-catalytic subunit gamma 3 [K07200]
  PRKAG2 (102960269): protein kinase AMP-activated non-catalytic subunit gamma 2 [K07200]
  PPARGC1A (102972614): PPARG coactivator 1 alpha [K07202]
  MTOR (102967196): mechanistic target of rapamycin [K07203; EC 2.7.11.1]
  RPTOR (102958566): regulatory associated protein of MTOR complex 1 [K07204]
  TSC1 (102953770): tuberous sclerosis 1 [K07206]
  TSC2 (102956176): tuberous sclerosis 2 [K07207]
  RHEB (102970146): Ras homolog enriched in brain [K07208]
  PRKG1 (102969150): protein kinase, cGMP-dependent, type I [K07376; EC 2.7.11.12]
  KRAS (102957350): KRAS proto-oncogene, GTPase [K07827]
  NRAS (102952980): neuroblastoma RAS viral oncogene homolog [K07828]
  ADCY1 (102961712): adenylate cyclase 1 [K08041; EC 4.6.1.1]
  ADCY2 (102949732): adenylate cyclase 2 [K08042; EC 4.6.1.1]
  ADCY3 (102952000): adenylate cyclase 3 [K08043; EC 4.6.1.1]
  ADCY4 (102965866): adenylate cyclase 4 [K08044; EC 4.6.1.1]
  ADCY5 (102969833): adenylate cyclase 5 [K08045; EC 4.6.1.1]
  ADCY6 (102949044): adenylate cyclase 6 [K08046; EC 4.6.1.1]
  ADCY7 (102972917): adenylate cyclase 7 [K08047; EC 4.6.1.1]
  ADCY8 (102948581): adenylate cyclase 8 [K08048; EC 4.6.1.1]
  ADCY9 (102969003): adenylate cyclase 9 [K08049; EC 4.6.1.1]
  MLST8 (102971776): MTOR associated protein, LST8 homolog [K08266]
  PPARG (102957164): peroxisome proliferator activated receptor gamma [K08530]
  CPT1A (102960681): carnitine palmitoyltransferase 1A [K08765; EC 2.3.1.21]
  CPT2 (102948684): carnitine palmitoyltransferase 2 [K08766; EC 2.3.1.21]
  PLIN1 (102962899): perilipin 1 [K08768]
  UCP1 (102961614): solute carrier family 25 (mitochondrial uncoupling protein), member 7 [K08769]
  NDUFAF3 (102971228): NADH dehydrogenase [ubiquinone] 1 alpha subcomplex assembly factor 3 [K09008]
  CREB5 (102972337): cAMP responsive element binding protein 5 [K09047]
  CREB3L2 (102949496): cAMP responsive element binding protein 3 like 2 [K09048]
  CREB3L1 (102949885): cAMP responsive element binding protein 3 like 1 [K09048]
  CREB3 (102950730): cAMP responsive element binding protein 3 [K09048]
  CREB3L4 (102954009): cAMP responsive element binding protein 3 like 4 [K09048]
  CREB3L3 (102956516): cAMP responsive element binding protein 3 like 3 [K09048]
  ADCY10 (102960312): adenylate cyclase 10, soluble [K11265; EC 4.6.1.1]
  102963294: adenylate cyclase type 10-like [K11265; EC 4.6.1.1]
  ACTL6A (102963440): actin like 6A [K11340]
  NDUFB11 (102964329): NADH:ubiquinone oxidoreductase subunit B11 [K11351]
  NDUFA12 (102956958): NADH:ubiquinone oxidoreductase subunit A12 [K11352]
  NDUFA13 (102966469): NADH:ubiquinone oxidoreductase subunit A13 [K11353]
  SIRT6 (102956235): sirtuin 6 [K11416; EC 2.3.1.286]
  KDM1A (102952813): lysine demethylase 1A [K11450; EC 1.14.99.66]
  SMARCA4 (102950262): SWI\/SNF related, matrix associated, actin dependent regulator of chromatin, subfamily a, member 4 [K11647; EC 5.6.2.-]
  SMARCA2 (102958416): SWI\/SNF related, matrix associated, actin dependent regulator of chromatin, subfamily a, member 2 [K11647; EC 5.6.2.-]
  SMARCB1 (102966291): SWI/SNF related, matrix associated, actin dependent regulator of chromatin, subfamily b, member 1 [K11648]
  SMARCC2 (102949201): SWI\/SNF related, matrix associated, actin dependent regulator of chromatin subfamily c member 2 [K11649]
  SMARCC1 (102956788): SWI\/SNF related, matrix associated, actin dependent regulator of chromatin subfamily c member 1 [K11649]
  SMARCD2 (102952830): SWI\/SNF related, matrix associated, actin dependent regulator of chromatin, subfamily d, member 2 [K11650]
  SMARCD3 (102958655): SWI\/SNF related, matrix associated, actin dependent regulator of chromatin, subfamily d, member 3 [K11650]
  SMARCD1 (102960569): SWI\/SNF related, matrix associated, actin dependent regulator of chromatin, subfamily d, member 1 [K11650]
  SMARCE1 (102971127): SWI\/SNF related, matrix associated, actin dependent regulator of chromatin, subfamily e, member 1 [K11651]
  ACTL6B (102955557): actin like 6B [K11652]
  ARID1A (102965857): AT-rich interaction domain 1A [K11653]
  ARID1B (102972062): AT-rich interaction domain 1B [K11653]
  NPPA (102969166): natriuretic peptide A [K12334]
  NPPB (102972849): natriuretic peptide B [K12335]
  FRS2 (102968761): fibroblast growth factor receptor substrate 2 [K12461]
  SLC25A20 (102969380): solute carrier family 25 (mitochondrial carnitine/acylcarnitine transporter), member 20 [K15109]
  KDM3B (102949083): lysine demethylase 3B [K15601; EC 1.14.11.65]
  KDM3A (102967684): lysine demethylase 3A [K15601; EC 1.14.11.65]
  102957846: bone morphogenetic protein 8A-like [K16622]
  PNPLA2 (102955281): patatin like phospholipase domain containing 2 [K16816; EC 3.1.1.3]
  102951587: mitochondrial inner membrane protein COX18 [K17797]
  NDUFAF1 (102956761): NADH dehydrogenase [ubiquinone] 1 alpha subcomplex assembly factor 1 [K18159]
  NDUFAF2 (102962040): NADH dehydrogenase [ubiquinone] 1 alpha subcomplex assembly factor 2 [K18160]
  NDUFAF4 (102955710): NADH dehydrogenase [ubiquinone] 1 alpha subcomplex assembly factor 4 [K18161]
  NDUFAF5 (102955251): NADH dehydrogenase [ubiquinone] 1 alpha subcomplex assembly factor 5 [K18162; EC 2.1.1.-]
  NDUFAF6 (102969885): NADH dehydrogenase [ubiquinone] 1 alpha subcomplex assembly factor 6 [K18163]
  NDUFAF7 (102949586): NADH dehydrogenase [ubiquinone] 1 alpha subcomplex assembly factor 7 [K18164]
  102962540: cytochrome c oxidase assembly factor 1 [K18173]
  102962366: cytochrome c oxidase assembly factor 3, animal type [K18175]
  102961942: cytochrome c oxidase assembly factor 4 [K18177]
  102967962: cytochrome c oxidase assembly factor 5 [K18178]
  102971891: cytochrome c oxidase assembly factor 6 [K18179]
  102953566: cytochrome c oxidase assembly factor 7 [K18180]
  102950429: cytochrome c oxidase assembly protein subunit 16 [K18182]
  102965327: cytochrome c oxidase assembly protein subunit 19 [K18183]
  102969426: cytochrome c oxidase assembly protein subunit 20 [K18184]
  PRKG2 (102949245): protein kinase, cGMP-dependent, type II [K19477; EC 2.7.11.12]
  CPT1B (102952682): carnitine palmitoyltransferase 1B [K19523; EC 2.3.1.21]
  CPT1C (102969205): carnitine palmitoyltransferase 1C [K19524; EC 2.3.1.21]
  DPF3 (102968728): double PHD fingers 3 [K22198]
  DPF1 (102969339): double PHD fingers 1 [K22198]
  KLB (102959368): beta-klotho [K22404]
  PRDM16 (102952036): PR/SET domain 16 [K22410; EC 2.1.1.367]
  102948638: zinc finger protein 516-like [K22411]
  FGF21 (102963142): fibroblast growth factor 21 [K22429]
